Organism: Ananas comosus
Source: MapMan bin assignment (PLAZA 5.0)

Genes assigned to this bin (1):
- Aco007503

MapMan bin: RNA processing > pre-mRNA splicing > U1/U2/U4/U5-associated Sm accessory ribonucleoprotein complex > component Sm-F
Identifier: 16.2.2.6
Parent bin: RNA processing > pre-mRNA splicing > U1/U2/U4/U5-associated Sm accessory ribonucleoprotein complex
